Organism: Chitinophaga agrisoli. Proteins placed by automatic annotation (unreviewed entries).

Sub-pathway: D-ribose 5-phosphate from D-ribulose 5-phosphate (non-oxidative stage)
Step 1 of 1: ribose-5-phosphate isomerase (EC 5.3.1.6). Genes: rpiA (F0L74_03355, A0A5B2W2N6)
  aldehydo-D-ribose 5-phosphate = D-ribulose 5-phosphate [RHEA:14657]

Sub-pathway: D-ribulose 5-phosphate from D-glucose 6-phosphate (oxidative stage)
Step 1 of 3: glucose-6-phosphate dehydrogenase (NADP(+)) (EC 1.1.1.49); glucose-6-phosphate dehydrogenase [NAD(P)(+)] (EC 1.1.1.363). Genes: zwf (F0L74_15995, A0A5B2VNY4), zwf (F0L74_32035, A0A5B2VQ17)
  D-glucose 6-phosphate + NADP(+) = 6-phospho-D-glucono-1,5-lactone + NADPH + H(+) [RHEA:15841]
Step 2 of 3: 6-phosphogluconolactonase (EC 3.1.1.31). Genes: pgl (F0L74_16000, A0A5B2VRG6)
  6-phospho-D-glucono-1,5-lactone + H2O = 6-phospho-D-gluconate + H(+) [RHEA:12556]
Step 3 of 3: phosphogluconate dehydrogenase (NADP(+)-dependent, decarboxylating) (EC 1.1.1.44). Genes: gndA (F0L74_15990, A0A5B2VSX0)
  6-phospho-D-gluconate + NADP(+) = D-ribulose 5-phosphate + CO2 + NADPH [RHEA:10116]

Pathway: pentose phosphate pathway (carbohydrate degradation) in Chitinophaga agrisoli.
